# Wdr4
Organism: Rattus norvegicus (translated from human by orthology)
Evidence: text mining, prediction, high-throughput screens or automatic expansion of pathway diagrams; not curated as such by hand
Identifier: D4A0Q3

Text-mined or predicted regulation:
1. E2f4 regulates transcription of Wdr4 [ARACNe-GTEx, HTRIdb, PAZAR, DoRothEA confidence D; PMID 17531812]
2. Transcription factors without a cited paper, each regulates transcription of Wdr4: A0A8I5ZMQ8, Egr1, Ets1, Mitf, Tfap2c, Zfp263 [PAZAR, DoRothEA confidence D]; Foxk1 [ReMap, DoRothEA confidence D]; Max, Myc, Nrf1, Sin3a, Taf1 [ENCODE-proximal]